Streptomyces sp. W1SF4
======================

Carbohydrate-active enzymes of this genome, by CAZy family (locus or protein name [GenBank protein]).
Taxonomy ID: 2305220
Lineage: cellular organisms; Bacteria; Bacillati; Actinomycetota; Actinomycetes; Kitasatosporales; Streptomycetaceae; Streptomyces; unclassified Streptomyces
Glycoside Hydrolases (GH) in 86 proteins; GlycosylTransferases (GT) in 65 proteins; Polysaccharide Lyases (PL) in 1 proteins; Carbohydrate Esterases (CE) in 7 proteins; Auxiliary Activitys (AA) in 3 proteins; Carbohydrate-Binding Modules (CBM) in 52 proteins

GH1 (1): D1J60_02845 [AZM87569.1]
GH2 (1): D1J60_01715 [AZM92843.1]
GH3 (5): D1J60_12725 [AZM93076.1]; D1J60_36310 [AZM93999.1]; D1J60_11540 [AZM89041.1]; D1J60_23735 [AZM91101.1]; D1J60_02755 [AZM87552.1]
GH4 (2): D1J60_29375 [AZM93419.1]; D1J60_12490 [AZM89206.1]
GH5 (3): D1J60_33190 [AZM92704.1]; D1J60_03740 [AZM87711.1]; D1J60_26520 [AZM91596.1]
GH6 (1): D1J60_02765 [AZM87554.1]
GH9+CBM2 (1): D1J60_02775 [AZM87556.1]
GH10+CBM13 (1): D1J60_02770 [AZM87555.1]
GH10+CBM13+GH62 (1): D1J60_02930 [AZM87582.1]
GH13 (5): D1J60_10810 [AZM93040.1]; D1J60_27905 (TreY) [AZM91834.1]; D1J60_24560 [AZM91251.1]; D1J60_10790 [AZM88913.1]; D1J60_24555 (TreS) [AZM91250.1]
GH13+CBM20 (1): D1J60_10760 [AZM93039.1]
GH13+CBM41+CBM41+CBM48+GH13 (1): D1J60_10755 (PulA) [AZM88908.1]
GH15 (4): D1J60_32300 [AZM92557.1]; D1J60_09205 [AZM88641.1]; D1J60_08375 [AZM88503.1]; D1J60_04165 [AZM87784.1]
GH16 (1): D1J60_19230 [AZM93219.1]
GH18 (1): D1J60_31700 [AZM93482.1]
GH18+CBM5 (2): D1J60_13035 [AZM89299.1]; D1J60_06515 [AZM88178.1]
GH20 (3): D1J60_31405 [AZM93471.1]; D1J60_12875 [AZM89270.1]; D1J60_13510 [AZM89373.1]
GH20+CBM32 (1): D1J60_04795 [AZM87892.1]
GH23 (2): D1J60_28885 [AZM93401.1]; D1J60_18640 [AZM90217.1]
GH27+CBM13 (1): D1J60_30195 [AZM93443.1]
GH31 (1): D1J60_06240 [AZM88129.1]
GH31+CBM32+CBM13 (1): D1J60_03135 [AZM87614.1]
GH32 (1): D1J60_26990 [AZM91680.1]
GH33 (1): D1J60_20090 [AZM90469.1]
GH38 (1): D1J60_30270 [AZM92222.1]
GH43 (1): D1J60_35205 [AZM93773.1]
GH43+CBM91 (1): D1J60_02760 [AZM87553.1]
GH46 (1): D1J60_29880 [AZM93433.1]
GH77 (1): D1J60_12440 [AZM89197.1]
GH84+CBM32 (1): D1J60_12450 [AZM89199.1]
GH85 (1): D1J60_26515 [AZM91595.1]
GH114 (1): D1J60_10475 [AZM88863.1]
GH135 (2): D1J60_04370 [AZM92909.1]; D1J60_10480 [AZM88864.1]
GH171 (1): D1J60_07960 [AZM88428.1]
GH176 (1): D1J60_26690 [AZM93352.1]
GH178 (1): D1J60_11165 [AZM88979.1]
GH184 (1): D1J60_23170 [AZM93294.1]
GHnc (12): D1J60_32885 [AZM92652.1]; D1J60_14725 [AZM93128.1]; D1J60_20350 [AZM93242.1]; D1J60_11235 [AZM88991.1]; D1J60_02535 [AZM87514.1]; D1J60_01150 [AZM87281.1]; D1J60_09385 [AZM88671.1]; D1J60_23405 [AZM91045.1]; D1J60_22595 [AZM90904.1]; D1J60_01325 [AZM87305.1]; D1J60_29770 [AZM92144.1]; D1J60_08565 [AZM88530.1]
GHnc+CBM50 (4): D1J60_30540 [AZM92271.1]; D1J60_08250 [AZM88480.1]; D1J60_14165 [AZM89476.1]; D1J60_14170 [AZM89477.1]
GT1 (6): D1J60_37035 [AZM94124.1]; D1J60_36325 [AZM94002.1]; D1J60_35635 [AZM93847.1]; D1J60_15030 [AZM89614.1]; D1J60_05375 [AZM87980.1]; D1J60_27935 (MgT) [AZM91840.1]
GT2 (20): D1J60_31910 [AZM92499.1]; D1J60_13965 [AZM93107.1]; D1J60_32625 [AZM92612.1]; D1J60_31110 [AZM92367.1]; D1J60_27620 [AZM93371.1]; D1J60_27780 [AZM93376.1]; D1J60_13940 [AZM89437.1]; D1J60_12130 [AZM89141.1]; D1J60_27770 (fragment) [AZM91812.1]; D1J60_04315 [AZM87808.1]; D1J60_03800 [AZM87719.1]; D1J60_21635 [AZM90737.1]; D1J60_13670 [AZM89399.1]; D1J60_02495 [AZM87506.1]; D1J60_12125 [AZM89140.1]; D1J60_06370 [AZM88152.1]; D1J60_18100 [AZM90143.1]; D1J60_12145 [AZM89144.1]; D1J60_22040 [AZM90806.1]; D1J60_28840 [AZM91994.1]
GT4 (16): D1J60_32475 [AZM92588.1]; D1J60_24665 [AZM93322.1]; D1J60_18915 (MshA) [AZM93214.1]; D1J60_14765 [AZM93133.1]; D1J60_14740 [AZM93129.1]; D1J60_07090 [AZM88283.1]; D1J60_10245 [AZM88821.1]; D1J60_02460 [AZM87499.1]; D1J60_11175 [AZM88981.1]; D1J60_12135 [AZM89142.1]; D1J60_10495 [AZM88865.1]; D1J60_24630 [AZM91263.1]; D1J60_08420 [AZM88510.1]; D1J60_23390 [AZM91042.1]; D1J60_02420 [AZM87492.1]; D1J60_28335 (MshA) [AZM91907.1]
GT20 (1): D1J60_19185 [AZM90311.1]
GT28 (2): D1J60_31890 [AZM92495.1]; D1J60_09960 (MurG) [AZM88773.1]
GT35 (1): D1J60_24570 [AZM91253.1]
GT39 (1): D1J60_14450 [AZM89518.1]
GT51 (5): D1J60_13230 [AZM93089.1]; D1J60_31235 [AZM92389.1]; D1J60_17620 [AZM90058.1]; D1J60_22655 [AZM90916.1]; D1J60_16245 [AZM89822.1]
GT81 (1): D1J60_19190 [AZM90312.1]
GT87 (2): D1J60_19290 (fragment) [AZM90327.1]; D1J60_11260 [AZM88996.1]
GT119 (5): D1J60_09965 (FtsW) [AZM88774.1]; D1J60_12190 (RodA) [AZM93064.1]; D1J60_17370 [AZM90017.1]; D1J60_21165 [AZM93254.1]; D1J60_24075 [AZM91165.1]
GT121 (1): D1J60_14755 [AZM93130.1]
GTnc (4): D1J60_08235 [AZM92983.1]; D1J60_29600 [AZM93425.1]; D1J60_05240 [AZM87956.1]; D1J60_13875 [AZM89428.1]
PL12 (1): D1J60_02445 [AZM87497.1]
CE4 (3): D1J60_32855 (PuuE) [AZM92647.1]; D1J60_30615 [AZM92284.1]; D1J60_22540 [AZM90894.1]
CE9 (1): D1J60_19145 (NagA) [AZM90306.1]
CE14 (3): D1J60_32470 [AZM92587.1]; D1J60_22010 (McA) [AZM90800.1]; D1J60_23105 (MshB) [AZM90994.1]
AA10 (2): D1J60_13060 [AZM93082.1]; D1J60_08125 [AZM88457.1]
CBM2+GH18 (2): D1J60_01850 [AZM87394.1]; D1J60_24285 [AZM91203.1]
CBM2+GH6 (1): D1J60_02820 [AZM87565.1]
CBM5+GH19 (1): D1J60_03390 [AZM87656.1]
CBM12 (2): D1J60_00755 [AZM87212.1]; D1J60_22345 [AZM90858.1]
CBM13 (7): D1J60_03290 [AZM92880.1]; D1J60_35170 [AZM93769.1]; D1J60_33030 [AZM92678.1]; D1J60_27895 [AZM91832.1]; D1J60_22675 [AZM90920.1]; D1J60_29245 [AZM92057.1]; D1J60_27885 [AZM91830.1]
CBM13+GH62 (1): D1J60_02730 [AZM87548.1]
CBM13+GH74 (1): D1J60_02935 [AZM87583.1]
CBM16+GH18 (1): D1J60_22375 [AZM93278.1]
CBM32 (1): D1J60_05595 [AZM92939.1]
CBM32+CBM32+AA5 (1): D1J60_35215 [AZM93955.1]
CBM35 (1): D1J60_19135 [AZM90304.1]
CBM42 (1): D1J60_02925 [AZM92871.1]
CBM48+GH13 (5): D1J60_06700 (GlgX) [AZM92959.1]; D1J60_27850 (TreZ) [AZM91824.1]; D1J60_24680 (GlgX) [AZM91270.1]; D1J60_24545 (GlgB) [AZM91248.1]; D1J60_27915 (GlgX) [AZM91836.1]
CBM50 (2): D1J60_17435 [AZM90029.1]; D1J60_29660 [AZM92126.1]
CBM50+GHnc (1): D1J60_31510 [AZM92431.1]
CBM51 (1): D1J60_34285 [AZM93618.1]
CBM57 (1): D1J60_31805 [AZM92479.1]
CBM96 (1): D1J60_24610 [AZM93319.1]
CBMnc (3): D1J60_36010 [AZM93904.1]; D1J60_35525 [AZM93827.1]; D1J60_00795 [AZM92821.1]